Pathway: Motor proteins - Ceratina calcarata (carpenter bee)
KEGG pathway ccal04814
Organism: Ceratina calcarata (carpenter bee) (Eukaryotes > Animals > Insects > Hymenoptera)
Projected from a reference pathway through KEGG orthologs, so not all of it need apply to this organism.
Class: Cellular Processes > Cell motility

## Genes
  Dhc64C (108622609): dynein heavy chain, cytoplasmic isoform X1 [K10413]
  btv (108631588): cytoplasmic dynein 2 heavy chain 1 isoform X2 [K10414]
  108629001: cytoplasmic dynein 1 intermediate chain-like isoform X1 [K10415]
  108629037: cytoplasmic dynein 1 intermediate chain-like [K10415]
  108622551: cytoplasmic dynein 1 light intermediate chain 1-like [K10416]
  108627387: cytoplasmic dynein 1 light intermediate chain 1 [K10416]
  108622474: cytoplasmic dynein 2 light intermediate chain 1 [K10417]
  108625732: dynein light chain 2, cytoplasmic [K10418]
  Dlc90F (108629043): dynein light chain Tctex-type [K10420]
  Dhc16F (108621958): dynein heavy chain 6, axonemal [K10408]
  Dhc36C (108624004): LOW QUALITY PROTEIN: dynein heavy chain 7, axonemal [K10408]
  Dnah3 (108624234): dynein heavy chain 3, axonemal [K10408]
  Dhc98D (108625835): dynein heavy chain 10, axonemal [K10408]
  kl-3 (108628708): dynein heavy chain 8, axonemal-like [K10408]
  kl-2 (108628766): dynein heavy chain 2, axonemal [K10408]
  Dhc62B (108629351): dynein heavy chain 7, axonemal [K10408]
  108629388: dynein beta chain, ciliary-like [K10408]
  Dhc1 (108629981): dynein heavy chain 5, axonemal [K10408]
  Dhc93AB (108630510): dynein beta chain, ciliary isoform X1 [K10408]
  108631544: dynein heavy chain 1, axonemal-like [K10408]
  108632413: dynein heavy chain 7, axonemal-like [K10408]
  113463973: dynein heavy chain 12, axonemal-like [K10408]
  108624559: dynein intermediate chain 2, ciliary [K10409]
  108621910: dynein intermediate chain 3, ciliary-like [K11143]
  108621911: dynein intermediate chain 3, ciliary-like [K11143]
  108626152: dynein intermediate chain 2, axonemal isoform X2 [K11143]
  108631577: WD repeat-containing protein 63-like [K24722]
  108632214: WD repeat-containing protein 63-like [K24722]
  Dnali1 (108623732): 33 kDa inner dynein arm light chain, axonemal isoform X1 [K10410]
  108628233: dynein light chain 1, axonemal-like [K10411]
  108629498: dynein light chain 1, axonemal [K10411]
  108630956: dynein light chain 4, axonemal-like [K10412]
  108632010: dynein light chain 4, axonemal-like [K10412]
  108632011: dynein light chain 4, axonemal-like [K10412]
  DCTN1-p150 (108632463): dynactin subunit 1 isoform X1 [K04648]
  DCTN2-p50 (108629275): dynactin subunit 2 [K10424]
  108632643: uncharacterized protein LOC108632643 [K10425]
  DCTN4-p62 (108625880): dynactin subunit 4 [K10426]
  108628674: dynactin subunit 5 [K10427]
  DCTN6-p27 (108624739): dynactin subunit 6 [K10428]
  Arp1 (108628755): beta-centractin [K16575]
  Arp10 (108624869): actin-related protein 10 [K16576]
  cpa (108631062): F-actin-capping protein subunit alpha [K10364]
  cpb (108626729): F-actin-capping protein subunit beta [K10365]
  108627541: bicaudal D-related protein homolog [K16756]
  hook (108626904): protein Hook homolog [K16536]
  108622326: tubulin alpha-1 chain-like [K07374]
  108623441: tubulin alpha-1 chain [K07374]
  108623728: tubulin alpha-1 chain-like isoform X1 [K07374]
  108626623: tubulin alpha chain-like isoform X2 [K07374]
  108628752: tubulin alpha chain, testis-specific-like [K07374]
  108630536: tubulin alpha chain-like [K07374]
  108630545: tubulin alpha chain-like [K07374]
  108627590: tubulin beta chain [K07375]
  108633102: tubulin beta chain-like isoform X1 [K07375]
  108633111: tubulin beta chain-like [K07375]
  108633112: tubulin beta chain-like [K07375]
  108633119: tubulin beta-1 chain [K07375]
  108629013: tubulin gamma-1 chain [K10389]
  108625706: tubulin delta chain-like [K10390]
  108632253: tubulin epsilon chain [K10391]
  Khc (108631270): kinesin heavy chain isoform X1 [K10396; EC 5.6.1.3]
  Klc (108630470): kinesin light chain isoform X1 [K10407]
  Klp64D (108630840): kinesin-like protein KIF3A [K10394]
  Klp68D (108629715): kinesin-like protein KIF3B [K20196]
  Kap3 (108622915): kinesin-associated protein 3 [K25388]
  108625728: osmotic avoidance abnormal protein 3-like [K20198]
  unc-104 (108632490): kinesin-like protein unc-104 isoform X1 [K10392]
  108624722: bromodomain-containing protein 4-like isoform X1 [K17914]
  108628361: kinesin-like protein KIF13B isoform X5 [K17914]
  neb (108626179): kinesin-like protein KIF14 [K17915]
  108627032: centromere-associated protein E-like isoform X1 [K17916]
  Klp98A (108631715): kinesin-like protein Klp98A isoform X1 [K17916]
  Klp3A (113464111): chromosome-associated kinesin KIF4 isoform X1 [K10395]
  Klp31E (108624641): kinesin-like protein KIF21A isoform X1 [K24185]
  108624531: kinesin-like protein Klp61F [K10398]
  108627280: kinesin-like protein Klp61F [K10398]
  108627440: kinesin-like protein KIF20A isoform X1 [K10402]
  108627726: kinesin-like protein KIF23 isoform X1 [K17387]
  108628360: kinesin-like protein KIF23 isoform X2 [K17387]
  108623097: centromere-associated protein E-like isoform X1 [K11498]
  108628013: kinesin-related protein 4-like [K11498]
  108632324: kinesin-like protein KIF18A [K10401]
  108623377: kinesin-like protein KIF6 [K10397]
  108630560: uncharacterized protein LOC108630560 isoform X1 [K10397]
  108624168: uncharacterized protein LOC108624168 isoform X1 [K10404]
  108629216: kinesin-like protein KIF12 isoform X1 [K10399]
  Klp10A (108626759): kinesin-like protein KIF2A isoform X4 [K10393]
  108625082: protein claret segregational-like [K10405; EC 5.6.1.4]
  108625122: protein claret segregational-like [K10405; EC 5.6.1.4]
  108623327: unconventional myosin-Ie-like isoform X1 [K10356]
  Myo61F (108629230): myosin-IB [K10356]
  Myo31DF (108630975): myosin-IA [K10356]
  ninaC (108622211): neither inactivation nor afterpotential protein
